Organism: Rhodotorula diobovata. Proteins placed by automatic annotation (unreviewed entries).

Sub-pathway: AMP from adenine
Step 1 of 1: adenine phosphoribosyltransferase (EC 2.4.2.7). Genes: DMC30DRAFT_199728 (A0A5C5FY18)
  AMP + diphosphate = 5-phospho-alpha-D-ribose 1-diphosphate + adenine [RHEA:16609]

Sub-pathway: AMP from adenosine
Step 1 of 1: adenosine kinase (EC 2.7.1.20). Genes: DMC30DRAFT_417413 (A0A5C5FUA7)
  adenosine + ATP = AMP + ADP + H(+) [RHEA:20824]

Pathway: AMP biosynthesis via salvage pathway (purine metabolism) in Rhodotorula diobovata.
